UDP-alpha-D-xylose biosynthesis in Fodinibius salinus

Class: Nucleotide-sugar biosynthesis. Proteins placed by automatic annotation (unreviewed entries).

Other members. Genes: LX73_0494 (A0A5D3YPN2)
